Organism: Bifidobacterium choloepi. Proteins placed by automatic annotation (unreviewed entries).

Other members. Genes: efp (F6S87_01935, A0A6I5MZX7)

Pathway: polypeptide chain elongation (protein biosynthesis) in Bifidobacterium choloepi.
